Fatty acid beta-oxidation in Flagellimonas hymeniacidonis

Class: Lipid metabolism. Proteins placed by automatic annotation (unreviewed entries).

Member: 3-hydroxyacyl-CoA dehydrogenase (EC 1.1.1.35). Genes: FVB32_12100 (A0A5C8V2L0)
  a (3S)-3-hydroxyacyl-CoA + NAD(+) = a 3-oxoacyl-CoA + NADH + H(+) [RHEA:22432]
